Heme O biosynthesis in Pseudoalteromonas luteoviolacea DSM 6061

Class: Porphyrin-containing compound metabolism. Proteins placed by automatic annotation (unreviewed entries).

Sub-pathway: heme O from protoheme
Step 1 of 1: heme o synthase (EC 2.5.1.141). Genes: cyoE (N475_24770, A0A166UER0), cyoE (N475_22000, A0A166VDA2)
  heme b + (2E,6E)-farnesyl diphosphate + H2O = Fe(II)-heme o + diphosphate [RHEA:28070]
